AGORA2 Corynebacterium pseudogenitalium ATCC 33035: Galactose metabolism
Organism: Corynebacterium pseudogenitalium ATCC 33035
4 reactions and 7 genes.

reaction | equation | compartment | EC | gene rule | PMID
GALK: Galactokinase | ATP + D-Galactose → ADP + D-galactopyranose 1-phosphate + H+ | cytosol | 2.7.1.6 | HMPREF0305_RS06650 or HMPREF0305_RS00600 | -
GALT: Galactose-1-Phosphate Uridylyltransferase | D-galactopyranose 1-phosphate + H+ + UTP ⇌ Diphosphate + UDP-D-galactose(2-) | cytosol | 2.7.7.10, 2.7.7.64 | HMPREF0305_RS00605 | -
UDPG4E: UDPglucose 4-Epimerase | UDPglucose ⇌ UDP-D-galactose(2-) | cytosol | 5.1.3.2 | HMPREF0305_RS08625 or HMPREF0305_RS06375 | -
GALU: UTP-Glucose-1-Phosphate Uridylyltransferase | D-Glucose 1-phosphate + H+ + UTP ⇌ Diphosphate + UDPglucose | cytosol | 2.7.7.9 | HMPREF0305_RS04855 or HMPREF0305_RS06405 | -

Genes: HMPREF0305_RS06650, HMPREF0305_RS00600, HMPREF0305_RS00605, HMPREF0305_RS04855, HMPREF0305_RS06405, HMPREF0305_RS08625, HMPREF0305_RS06375